Organism: Shinella kummerowiae. Proteins placed by automatic annotation (unreviewed entries).

Sub-pathway: protein N(6)-(lipoyl)lysine from octanoyl-[acyl-carrier-protein]
Step 1 of 2: lipoyl(octanoyl) transferase (EC 2.3.1.181). Genes: lipB (GR138_13005, A0A6N8SB00)
  octanoyl-[ACP] + L-lysyl-[protein] = N(6)-octanoyl-L-lysyl-[protein] + holo-[ACP] + H(+) [RHEA:17665]
Step 2 of 2: lipoyl synthase (EC 2.8.1.8). Genes: lipA (GR138_11280, A0A6N8S9L2)
  [[Fe-S] cluster scaffold protein carrying a second [4Fe-4S](2+) cluster] + N(6)-octanoyl-L-lysyl-[protein] + 2 oxidized [2Fe-2S]-[ferredoxin] + 2 S-adenosyl-L-methionine + 4 H(+) = [[Fe-S] cluster scaffold protein] + N(6)-[(R)-dihydrolipoyl]-L-lysyl-[protein] + 4 Fe(3+) + 2 hydrogen sulfide + 2 5'-deoxyadenosine + 2 L-methionine + 2 reduced [2Fe-2S]-[ferredoxin] [RHEA:16585]

Pathway: protein lipoylation via endogenous pathway (protein modification) in Shinella kummerowiae.
